52773.3 (emmamglass/PATHGENN): Pyrimidine metabolism
Organism: Schaalia meyeri
32 reactions and 31 genes.
The model file names no subsystems; reactions are grouped by the subsystem or pathway that their identifiers have in BiGG, VMH, KEGG or MetaCyc, so a group may be only a fragment of its pathway.
The model names genes by KEGG entries, such as amy:ADJ76_02430. These are probably homologs, not this organism's own genes.

- UDP + ATP <=> ADP + UTP in the cytosol. ATP:UDP phosphotransferase (EC 2.7.4.6), encoded by amy:ADJ76_02430.
- H2O + CTP + H+ <=> UTP + NH3 in the cytosol. CTP aminohydrolase (EC 3.5.4.13), encoded by amy:ADJ76_08545.
- 2'-Deoxy-5-hydroxymethylcytidine-5'-diphosphate + ATP <=> 2'-Deoxy-5-hydroxymethylcytidine-5'-triphosphate + ADP in the cytosol. Atp:2'-Deoxy-5-Hydroxymethylcytidine-5'-Diphosphate Phosphotransferase (EC 2.7.4.6), encoded by amy:ADJ76_02430.
- ATP + CMP + H+ <=> ADP + CDP in the cytosol. Cytidylate Kinase (EC 2.7.4.14, 2.7.4.25), encoded by amy:ADJ76_03065.
- CDP + ATP <=> ADP + CTP in the cytosol. ATP:CDP phosphotransferase (EC 2.7.4.6), encoded by amy:ADJ76_02430.
- CDP + trdrd <=> H2O + dCDP + trdox in the cytosol. 2'-Deoxycytidine diphosphate:oxidized-thioredoxin 2'-oxidoreductase (EC 1.17.4.1), encoded by amy:ADJ76_07180 or jpo:G7058_09485 or amy:ADJ76_07270.
- dCDP + ATP <=> ADP + dCTP in the cytosol. Dcdp Phosphotransferase (EC 2.7.4.6), encoded by amy:ADJ76_02430.
- dCTP + H2O + H+ <=> dUTP + NH3 in the cytosol. Dctp Deaminase (EC 3.5.4.13), encoded by amy:ADJ76_08545.
- dUDP + ATP <=> ADP + dUTP in the cytosol. Dudp Phosphotransferase (EC 2.7.4.6), encoded by amy:ADJ76_02430.
- H2O + dUTP => dUMP + PPi + 2 H+ in the cytosol. Dutp Pyrophosphatase (EC 3.6.1.19, 3.6.1.23), encoded by amy:ADJ76_01595 or cst:CLOST_0588.
- ATP + H+ + dUMP <=> ADP + dUDP in the cytosol. ATP:dUMP phosphotransferase (EC 2.7.4.4, 2.7.4.9), encoded by noa:BKM31_46840 or amy:ADJ76_06810.
- UDP + trdrd <=> H2O + dUDP + trdox in the cytosol. 2'-Deoxyuridine 5'-diphosphate:oxidized-thioredoxin (EC 1.17.4.1), encoded by amy:ADJ76_07180 or jpo:G7058_09485 or amy:ADJ76_07270.
- NADPH + H+ + trdox <=> NADP + trdrd in the cytosol. Thioredoxin Reductase (Nadph) (EC 1.6.4.5, 1.8.1.9), encoded by mmar:MODMU_4032 or amy:ADJ76_07640 or rop:ROP_71870.
- H2O + dUMP => Phosphate + Deoxyuridine in the cytosol. 5'-Nucleotidase (Dump) (EC 3.1.3.5), encoded by amy:ADJ76_07465 or amy:ADJ76_00680 or lxl:KDY119_03141 or bih:BIP78_1623.
- Deoxyuridine + Phosphate <=> Uracil + deoxyribose-1-phosphate in the cytosol. deoxyuridine:orthophosphate 2-deoxy-D-ribosyltransferase (EC 2.4.2.1, 2.4.2.23, 2.4.2.3), encoded by amy:ADJ76_00710 or amy:ADJ76_04585 or amy:ADJ76_00720.
- Uracil + PRPP => PPi + H+ + UMP in the cytosol. UMP diphosphorylase (EC 2.4.2.9), encoded by amy:ADJ76_03235 or amy:ADJ76_06940.
- ATP + H+ + UMP <=> ADP + UDP in the cytosol. Ump Kinase (EC 2.7.4.14, 2.7.4.22, 2.7.4.4), encoded by amy:ADJ76_03065 or amy:ADJ76_03715.
- H2O + UMP => Uridine + Phosphate in the cytosol. Rxnqt-4150 (EC 3.1.3.5), encoded by amy:ADJ76_07465 or amy:ADJ76_00680 or lxl:KDY119_03141 or bih:BIP78_1623.
- H2O + H+ + Cytidine <=> NH3 + Uridine in the cytosol. Cytidine Deaminase (EC 3.5.4.5), encoded by dau:Daud_2046 or amy:ADJ76_00705.
- Phosphate + Thymidine <=> deoxyribose-1-phosphate + Thymine in the cytosol. Thymidine:Phosphate Deoxy-Alpha-D-Ribosyltransferase (EC 2.4.2.2, 2.4.2.4), encoded by amy:ADJ76_00710.
- H2O + H+ + Deoxycytidine <=> NH3 + Deoxyuridine in the cytosol. Deoxycytidine aminohydrolase (EC 3.5.4.14, 3.5.4.5), encoded by dau:Daud_2046 or amy:ADJ76_00705.
- 5-10-Methylenetetrahydrofolate + dUMP => dTMP + Dihydrofolate in the cytosol. 5,10-Methylenetetrahydrofolate:dUMP C-methyltransferase (EC 2.1.1.45), encoded by amy:ADJ76_01745.
- dTMP + ATP + H+ <=> ADP + dTDP in the cytosol. Thymidylate Kinase (EC 2.7.4.12, 2.7.4.13, 2.7.4.9), encoded by noa:BKM31_46840 or amy:ADJ76_06810.
- dTDP + ATP <=> ADP + TTP in the cytosol. Dtdp Phosphotransferase (EC 2.7.4.6), encoded by amy:ADJ76_02430.
- H2O + dTMP => Phosphate + Thymidine in the cytosol. 5'-nucleotidase (dTMP) (EC 3.1.3.35, 3.1.3.5), encoded by amy:ADJ76_07465 or amy:ADJ76_00680 or lxl:KDY119_03141 or bih:BIP78_1623.
- dCMP + ATP + H+ <=> ADP + dCDP in the cytosol. Cytidylate Kinase (EC 2.7.4.14, 2.7.4.25), encoded by amy:ADJ76_03065.
- H2O + dCMP => Deoxycytidine + Phosphate in the cytosol. 5'-Nucleotidase (Dcmp) (EC 3.1.3.-, 3.1.3.5), encoded by amy:ADJ76_07465 or amy:ADJ76_00680 or lxl:KDY119_03141 or bih:BIP78_1623.
- H2O + CMP => Cytidine + Phosphate in the cytosol. Cytidine-5'-Monophosphate Phosphohydrolase (EC 3.1.3.5, 3.1.3.91), encoded by amy:ADJ76_07465 or amy:ADJ76_00680 or lxl:KDY119_03141 or bih:BIP78_1623.
- Orotidylic acid + PPi + H+ <=> Orotate + PRPP in the cytosol. OPRT (EC 2.4.2.10), encoded by amy:ADJ76_00035.
- S-Dihydroorotate + Chinone <=> Quinol + Orotate in the cytosol. (S)-dihydroorotate:quinone oxidoreductase (EC 1.3.5.2), encoded by soo:FBF35_04530.
- H2O + 2 ATP + L-Glutamine + H2CO3 => 2 ADP + Phosphate + L-Glutamate + 2 H+ + Carbamoylphosphate in the cytosol. CARBPSYN-RXN (EC 6.3.5.5), encoded by bne:DA69_10000 or haxi:HAALTHF_04080n.
- H2O + CMP <=> Cytosine + alpha-D-Ribose 5-phosphate in the cytosol. Cytidine-5'-Monophosphate Phosphoribohydrolase (EC 3.2.2.10), encoded by pvc:G3341_15655.